Pathway: O-Antigen nucleotide sugar biosynthesis - Providencia lanzhouensis
KEGG pathway plaz00541
Organism: Providencia lanzhouensis (Prokaryotes > Bacteria > Enterobacteria > Providencia)
Projected from a reference pathway through KEGG orthologs, so not all of it need apply to this organism.
Class: Metabolism > Glycan biosynthesis and metabolism

Und-P-alpha-L-Ara4N biosynthesis, UDP-Glc => UDP-L-Ara4FN => Und-P-alpha-L-Ara4N (module M00761, complete in this genome)
Step 1: UDP-glucose => UDP-glucuronate. UDP-glucose + H2O + 2 NAD+ <=> UDP-glucuronate + 2 NADH + 2 H+ (R00286, EC 1.1.1.22). Catalysed by UDPglucose 6-dehydrogenase: ACIH2S_19255.
Step 2: UDP-glucuronate => UDP-L-Ara4O. UDP-glucuronate + NAD+ <=> UDP-L-Ara4O + CO2 + NADH + H+ (R07658, EC 1.1.1.305). Catalysed by UDP-4-amino-4-deoxy-L-arabinose formyltransferase / UDP-glucuronic acid dehydrogenase (UDP-4-keto-hexauronic acid decarboxylating): arnA (ACIH2S_08095).
Step 3: UDP-L-Ara4O => UDP-L-Ara4N. UDP-L-Ara4O + L-Glutamate <=> UDP-L-Ara4N + 2-Oxoglutarate (R07659, EC 2.6.1.87). Catalysed by UDP-4-amino-4-deoxy-L-arabinose-oxoglutarate aminotransferase: arnB (ACIH2S_08085).
Step 4: UDP-L-Ara4N => UDP-L-Ara4FN. 10-Formyltetrahydrofolate + UDP-L-Ara4N <=> Tetrahydrofolate + UDP-L-Ara4FN (R07660, EC 2.1.2.13). Catalysed by UDP-4-amino-4-deoxy-L-arabinose formyltransferase / UDP-glucuronic acid dehydrogenase (UDP-4-keto-hexauronic acid decarboxylating): arnA.
Step 5: UDP-L-Ara4FN => Undecaprenyl phosphate alpha-L-Ara4FN. UDP-L-Ara4FN + di-trans,poly-cis-Undecaprenyl phosphate <=> Undecaprenyl phosphate alpha-L-Ara4FN + UDP (R07661, EC 2.4.2.53). Catalysed by undecaprenyl-phosphate 4-deoxy-4-formamido-L-arabinose transferase: arnC (ACIH2S_08090).
Step 6: Undecaprenyl phosphate alpha-L-Ara4FN => Undecaprenyl phosphate alpha-L-Ara4N. Undecaprenyl phosphate alpha-L-Ara4FN + H2O <=> Undecaprenyl phosphate alpha-L-Ara4N + Formate (R07662, EC 3.5.1.-). Catalysed by undecaprenyl phosphate-alpha-L-ara4FN deformylase: arnD (ACIH2S_08100).

ADP-LDmanHep biosynthesis, sedoheptulose-7P => ADP-LDmanHep (module M00064, complete in this genome)
Step 1: Sedoheptulose 7-phosphate <=> D-glycero-beta-D-manno-Heptose 7-phosphate (R05645, EC 5.3.1.28). Catalysed by D-sedoheptulose 7-phosphate isomerase: lpcA (ACIH2S_04640).
Step 2: D-glycero-beta-D-manno-Heptose 7-phosphate => D-glycero-beta-D-manno-Heptose 1,7-bisphosphate. ATP + D-glycero-beta-D-manno-Heptose 7-phosphate <=> ADP + D-glycero-beta-D-manno-Heptose 1,7-bisphosphate (R05646, EC 2.7.1.167). Catalysed by D-beta-D-heptose 7-phosphate kinase / D-beta-D-heptose 1-phosphate adenosyltransferase: hldE (ACIH2S_15755).
Step 3: D-glycero-beta-D-manno-Heptose 1,7-bisphosphate => D-glycero-beta-D-manno-Heptose 1-phosphate. D-glycero-beta-D-manno-Heptose 1,7-bisphosphate + H2O <=> D-glycero-beta-D-manno-Heptose 1-phosphate + Orthophosphate (R05647, EC 3.1.3.82). Catalysed by D-glycero-D-manno-heptose 1,7-bisphosphate phosphatase: gmhB (ACIH2S_15270).
Step 4: D-glycero-beta-D-manno-Heptose 1-phosphate => ADP-D-glycero-beta-D-manno-heptose. ATP + D-glycero-beta-D-manno-Heptose 1-phosphate <=> Diphosphate + ADP-D-glycero-beta-D-manno-heptose (R05644, EC 2.7.7.70). Catalysed by D-beta-D-heptose 7-phosphate kinase / D-beta-D-heptose 1-phosphate adenosyltransferase: hldE.
Step 5: ADP-D-glycero-beta-D-manno-heptose <=> ADP-L-glycero-beta-D-manno-heptose (R05176, EC 5.1.3.20). Catalysed by ADP-L-glycero-D-manno-heptose 6-epimerase: rfaD (ACIH2S_19130).

CMP-KDO biosynthesis, ribulose-5P => CMP-KDO (module M00063, complete in this genome)
Step 1: D-Ribulose 5-phosphate <=> D-Arabinose 5-phosphate. D-Arabinose 5-phosphate <=> D-Ribulose 5-phosphate (R01530, EC 5.3.1.13). Catalysed by arabinose-5-phosphate isomerase: kdsD (ACIH2S_16215).
Step 2: D-Arabinose 5-phosphate => 3-Deoxy-D-manno-octulosonate 8-phosphate. 3-Deoxy-D-manno-octulosonate 8-phosphate + Orthophosphate <=> Phosphoenolpyruvate + D-Arabinose 5-phosphate + H2O (R03254, EC 2.5.1.55). Catalysed by 2-dehydro-3-deoxyphosphooctonate aldolase (KDO 8-P synthase): kdsA (ACIH2S_08720).
Step 3: 3-Deoxy-D-manno-octulosonate 8-phosphate => 3-Deoxy-D-manno-octulosonate. 3-Deoxy-D-manno-octulosonate 8-phosphate + H2O <=> 3-Deoxy-D-manno-octulosonate + Orthophosphate (R03350, EC 3.1.3.45). Catalysed by 3-deoxy-D-manno-octulosonate 8-phosphate phosphatase (KDO 8-P phosphatase): kdsC (ACIH2S_16220).
Step 4: 3-Deoxy-D-manno-octulosonate => CMP-3-deoxy-D-manno-octulosonate. CTP + 3-Deoxy-D-manno-octulosonate <=> Diphosphate + CMP-3-deoxy-D-manno-octulosonate (R03351, EC 2.7.7.38). Catalysed by 3-deoxy-manno-octulosonate cytidylyltransferase (CMP-KDO synthetase): kdsB (ACIH2S_06485).

dTDP-D-Fuc4NAc biosynthesis, Glc-1P => dTDP-D-Fuc4NAc (module M01025, complete in this genome)
Step 1: D-Glucose 1-phosphate => dTDP-glucose. dTTP + D-Glucose 1-phosphate <=> Diphosphate + dTDP-glucose (R02328, EC 2.7.7.24). Catalysed by glucose-1-phosphate thymidylyltransferase: rfbA (ACIH2S_18345).
Step 2: dTDP-glucose => dTDP-4-oxo-6-deoxy-D-glucose. dTDP-glucose <=> dTDP-4-oxo-6-deoxy-D-glucose + H2O (R06513, EC 4.2.1.46). Catalysed by dTDP-glucose 4,6-dehydratase: rffG (ACIH2S_18350).
Step 3: dTDP-4-oxo-6-deoxy-D-glucose => dTDP-4-amino-4,6-dideoxy-D-galactose. dTDP-4-amino-4,6-dideoxy-D-galactose + 2-Oxoglutarate <=> dTDP-4-oxo-6-deoxy-D-glucose + L-Glutamate (R04438, EC 2.6.1.59). Catalysed by dTDP-4-amino-4,6-dideoxygalactose transaminase: rffA (ACIH2S_18335).
Step 4: dTDP-4-amino-4,6-dideoxy-D-galactose => dTDP-4-acetamido-4,6-dideoxy-alpha-D-galactose. Acetyl-CoA + dTDP-4-amino-4,6-dideoxy-D-galactose <=> CoA + dTDP-4-acetamido-4,6-dideoxy-alpha-D-galactose (R10142, EC 2.3.1.210). Catalysed by dTDP-4-amino-4,6-dideoxy-D-galactose acyltransferase: rffC (ACIH2S_18340).

UDP-ManNAcA biosynthesis, UDP-GlcNAc => UDP-ManNAcA (module M01014, complete in this genome)
Step 1: UDP-N-acetyl-alpha-D-glucosamine <=> UDP-N-acetyl-D-mannosamine (R00420, EC 5.1.3.14). Catalysed by UDP-N-acetylglucosamine 2-epimerase (non-hydrolysing): wecB (ACIH2S_18360).
Step 2: UDP-N-acetyl-D-mannosamine => UDP-N-acetyl-D-mannosaminouronate. UDP-N-acetyl-D-mannosamine + 2 NAD+ + H2O <=> UDP-N-acetyl-D-mannosaminouronate + 2 NADH + 2 H+ (R03317, EC 1.1.1.336). Catalysed by UDP-N-acetyl-D-mannosaminuronic acid dehydrogenase: wecC (ACIH2S_18355).

GDP-DDmanHep biosynthesis, sedoheptulose-7P => GDP-DDmanHep (module M01028, partly present)
Step 1: Sedoheptulose 7-phosphate <=> D-glycero-alpha-D-manno-Heptose 7-phosphate (R09769, EC 5.3.1.28). Catalysed by D-sedoheptulose 7-phosphate isomerase: lpcA.
Step 2: D-glycero-alpha-D-manno-Heptose 7-phosphate => D-glycero-alpha-D-manno-Heptose 1,7-bisphosphate. Reaction R09770. No gene is listed for this step.
Step 3: D-glycero-alpha-D-manno-Heptose 1,7-bisphosphate => D-glycero-alpha-D-manno-Heptose 1-phosphate. D-glycero-alpha-D-manno-Heptose 1,7-bisphosphate + H2O <=> D-glycero-alpha-D-manno-Heptose 1-phosphate + Orthophosphate (R09771, EC 3.1.3.83). Catalysed by D-glycero-D-manno-heptose 1,7-bisphosphate phosphatase: gmhB.
Step 4: D-glycero-alpha-D-manno-Heptose 1-phosphate => GDP-D-glycero-alpha-D-manno-heptose. Reaction R09772. No gene is listed for this step.

Further reactions
* D-Glucose 1-phosphate <=> UDP-glucose. UTP + D-Glucose 1-phosphate <=> Diphosphate + UDP-glucose (R00289, EC 2.7.7.9). Catalysed by UTP--glucose-1-phosphate uridylyltransferase: galU (ACIH2S_10025).
* N-Acetyl-alpha-D-glucosamine 1-phosphate => UDP-N-acetyl-alpha-D-glucosamine. UTP + N-Acetyl-alpha-D-glucosamine 1-phosphate <=> Diphosphate + UDP-N-acetyl-alpha-D-glucosamine (R00416, EC 2.7.7.23). Catalysed by bifunctional UDP-N-acetylglucosamine pyrophosphorylase / glucosamine-1-phosphate N-acetyltransferase: glmU (ACIH2S_00210).

Modules complete in this genome
* CMP-KDO biosynthesis, ribulose-5P => CMP-KDO (M00063)
* ADP-LDmanHep biosynthesis, sedoheptulose-7P => ADP-LDmanHep (M00064)
* Und-P-alpha-L-Ara4N biosynthesis, UDP-Glc => UDP-L-Ara4FN => Und-P-alpha-L-Ara4N (M00761)
* UDP-ManNAcA biosynthesis, UDP-GlcNAc => UDP-ManNAcA (M01014)
* dTDP-D-Fuc4NAc biosynthesis, Glc-1P => dTDP-D-Fuc4NAc (M01025)
